Organism: Dokdonia donghaensis DSW-1. Proteins placed by automatic annotation (unreviewed entries).

Member: starch synthase (EC 2.4.1.21). Genes: glgA (NV36_04270, A0A0A2GUB8)
  [(1->4)-alpha-D-glucosyl](n) + ADP-alpha-D-glucose = [(1->4)-alpha-D-glucosyl](n+1) + ADP + H(+) [RHEA:18189]
Other members. Genes: glgB (NV36_04260, A0A0A2GUX9)

Pathway: glycogen biosynthesis (glycan biosynthesis) in Dokdonia donghaensis DSW-1.
